Cyanoamino acid metabolism - Candidatus Planktophila dulcis
KEGG pathway plak00460
Organism: Candidatus Planktophila dulcis (Prokaryotes > Bacteria > Actinomycetota > Planktophila)
Genes are placed on KEGG's reference pathway by orthology. The organism may not use every step.
Class: Metabolism > Metabolism of other amino acids

Reactions
Dhurrin => (S)-4-Hydroxymandelonitrile. Dhurrin + H2O <=> (S)-4-Hydroxymandelonitrile + beta-D-Glucose (R10035, EC 3.2.1.21). Catalysed by beta-glucosidase: A1s21155_00085, A1s21155_01365.
Glycine <=> L-Serine. 5,10-Methylenetetrahydrofolate + Glycine + H2O <=> Tetrahydrofolate + L-Serine (R00945, EC 2.1.2.1). Catalysed by glycine hydroxymethyltransferase: A1s21155_01235, A1s21155_04890.
Prunasin => Mandelonitrile. Prunasin + H2O <=> Mandelonitrile + D-Glucose (R02558, EC 3.2.1.21). Catalysed by beta-glucosidase: A1s21155_00085, A1s21155_01365.
Amygdalin => Prunasin. Prunasin + D-Glucose <=> Amygdalin + H2O (R02985, EC 3.2.1.21). Catalysed by beta-glucosidase: A1s21155_00085, A1s21155_01365.
Lotaustralin => (2R)-2-Hydroxy-2-methylbutanenitrile. Lotaustralin + H2O <=> (2R)-2-Hydroxy-2-methylbutanenitrile + beta-D-Glucose (R10039, EC 3.2.1.21). Catalysed by beta-glucosidase: A1s21155_00085, A1s21155_01365.
Linamarin => Acetone cyanohydrin. Linamarin + H2O <=> Acetone cyanohydrin + beta-D-Glucose (R10040, EC 3.2.1.21). Catalysed by beta-glucosidase: A1s21155_00085, A1s21155_01365.
